# Ribosome biogenesis in eukaryotes - Theobroma cacao (cacao)
KEGG pathway tcc03008
Organism: Theobroma cacao (cacao) (Eukaryotes > Plants > Eudicots > Mallow family)
Projected from a reference pathway through KEGG orthologs, so not all of it need apply to this organism.
Class: Genetic Information Processing > Translation

## Genes
- 18606132: casein kinase II subunit beta [K03115]
- CKB3 (18614535): putative casein kinase II subunit beta-4 [K03115]
- 18592005: casein kinase II subunit alpha [K03097; EC 2.7.11.1]
- 18611255: casein kinase II subunit alpha [K03097; EC 2.7.11.1]
- 18611270: casein kinase II subunit alpha [K03097; EC 2.7.11.1]
- 18610924: nucleolar protein 6 [K14544]
- 18602160: ribosomal RNA-processing protein 7 homolog A [K14545]
- 18595769: WD repeat-containing protein 43 [K14546]
- 18603566: WD repeat-containing protein 43 [K14546]
- 18601299: U3 small nucleolar RNA-associated protein 4 [K14548]
- SWA1 (18613449): protein SLOW WALKER 1 [K14549]
- 18605298: uncharacterized protein At3g06530 [K14550]
- LOC18589289 (18589289): WD repeat-containing protein 75 [K14552]
- 18597547: U3 small nucleolar RNA-associated protein 18 homolog [K14553]
- 18612132: U3 small nucleolar RNA-associated protein 18 homolog [K14553]
- LOC18589156 (18589156): U3 small nucleolar RNA-associated protein 21 homolog [K14554]
- TOZ (18599547): transducin beta-like protein 3 [K14555]
- 18598064: WD repeat-containing protein 3 [K14556]
- 18597177: U3 small nucleolar RNA-associated protein 6 homolog [K14557]
- PWP2 (18595772): periodic tryptophan protein 2 homolog [K14558]
- 18603928: U3 small nucleolar ribonucleoprotein protein MPP10 [K14559]
- 18613542: U3 small nucleolar ribonucleoprotein protein IMP3 [K14560]
- IMP4 (18585761): U3 small nucleolar ribonucleoprotein protein IMP4 [K14561]
- 18605611: probable mediator of RNA polymerase II transcription subunit 36b [K14563; EC 2.1.1.-]
- LOC18605076 (18605076): nucleolar protein 56 [K14564]
- 18600276: probable nucleolar protein 5-1 [K14565]
- 18588745: NHP2-like protein 1 [K12845]
- NAP57 (18598822): H/ACA ribonucleoprotein complex subunit 4 [K11131; EC 5.4.99.-]
- 18604945: H/ACA ribonucleoprotein complex subunit 2-like protein [K11129]
- 18600297: putative H/ACA ribonucleoprotein complex subunit 1-like protein 1 [K11128]
- NOP10 (18596454): H/ACA ribonucleoprotein complex subunit 3-like protein [K11130]
- 18614047: rRNA-processing protein FCF1 homolog [K14566]
- 18613576: U3 small nucleolar RNA-associated protein 14 [K14567]
- 108662772: ribosomal RNA small subunit methyltransferase nep-1-like [K14568; EC 2.1.1.260]
- 18594442: ribosomal RNA small subunit methyltransferase nep-1 [K14568; EC 2.1.1.260]
- 18594471: ribosomal RNA small subunit methyltransferase NEP1 [K14568; EC 2.1.1.260]
- 18598769: ribosomal RNA small subunit methyltransferase nep-1 [K14568; EC 2.1.1.260]
- 18606478: ribosomal RNA small subunit methyltransferase nep-1 [K14568; EC 2.1.1.260]
- 18586836: ribosome biogenesis protein bms1 [K14569]
- 18611698: RNA cytidine acetyltransferase 1 [K14521; EC 2.3.1.-]
- 18590204: probable RNA 3'-terminal phosphate cyclase-like protein [K11108]
- POP1 (18613715): ribonucleases P/MRP protein subunit POP1 [K01164; EC 3.1.26.5]
- POP4 (18597903): ribonuclease P protein subunit p29 [K03538; EC 3.1.26.5]
- EMB1687 (18602692): probable ribonuclease P/MRP protein subunit POP5 [K03537; EC 3.1.26.5]
- GAF1 (18590785): uncharacterized LOC18590785 [K03539; EC 3.1.26.5]
- 18592498: small RNA degrading nuclease 5 [K14570; EC 3.1.-.-]
- SDN3 (18611192): small RNA degrading nuclease 1 [K14570; EC 3.1.-.-]
- 18590863: oligoribonuclease [K13288; EC 3.1.-.-]
- XRN3 (18591532): 5'-3' exoribonuclease 3 [K12619; EC 3.1.13.-]
- 18599273: nucleolar GTP-binding protein 1 [K06943]
- PDE318 (18610589): nucleolar GTP-binding protein 1 [K06943]
- ATNUG2 (18595118): nuclear/nucleolar GTPase 2 [K14537]
- NSN1 (18612806): guanine nucleotide-binding protein-like NSN1 [K14538]
- 18593187: cell division control protein 48 homolog C [K14571]
- 18602515: cell division control protein 48 homolog C [K14571]
- 18596189: midasin [K14572]
- 18607724: RNA-binding protein 28 [K14573]
- 18606501: RNA-binding protein NOB1 [K11883]
- 18588700: GTP-binding nuclear protein Ran-3 [K07936]
- 18599493: protein EXPORTIN 1A [K14290]
- NMD3 (18601445): 60S ribosomal export protein NMD3 [K07562]
- 18586535: eukaryotic translation initiation factor 6-2 [K03264]
- 18610620: eukaryotic translation initiation factor 6-2 [K03264]
- 18592499: ribosome maturation protein SBDS [K14574]
- 18611819: elongation factor-like GTPase 1 [K14536; EC 3.6.5.-]
- 18590196: GTPase LSG1-2 [K14539; EC 3.6.1.-]
- AAK6 (18612738): adenylate kinase isoenzyme 6 homolog [K18532; EC 2.7.4.3]
- 18605103: serine/threonine-protein kinase rio1 [K07178; EC 2.7.11.1]
- LOC18599591 (18599591): serine/threonine-protein kinase rio2 [K07179; EC 2.7.11.1]
- rrn5 (9978172): 5S ribosomal RNA [K28351]
- rrn5 (9978190): 5S ribosomal RNA [K28351]
- rrn16 (9978195): 16S ribosomal RNA [K26195]
